DTTP biosynthesis in Candidatus Uabimicrobium amorphum

Class: Pyrimidine metabolism. Proteins placed by automatic annotation (unreviewed entries).

Member: thymidylate synthase (FAD) (EC 2.1.1.148). Genes: thyX (UABAM_02701, A0A5S9F4L2)
  dUMP + (6R)-5,10-methylene-5,6,7,8-tetrahydrofolate + NADPH + H(+) = dTMP + (6S)-5,6,7,8-tetrahydrofolate + NADP(+) [RHEA:29043]
